Sulfur relay system - Campylobacter corcagiensis
KEGG pathway ccor04122
Organism: Campylobacter corcagiensis (Prokaryotes > Bacteria > Campylobacterota > Campylobacter)
The steps and any description are KEGG's general ones. This genome's genes are matched to them by orthology.
Class: Genetic Information Processing > Folding, sorting and degradation

## Interactions and regulation (reference wiring, genes placed by orthology)
  moaD binds CCORG_0464 [moeB].
  moaD activates moaE.
  iscS activates CCORG_0464 [moeB].
  thiS activates thiF.

## Genes
  iscS (CCORG_0083): cysteine desulfurase [K04487; EC 2.8.1.7]
  mnmA (CCORG_0440): tRNA U34 2-thiouridylase [K00566; EC 2.8.1.13]
  CCORG_0150: tRNA U34 2-thiouridine synthase, MnmA family [K00566; EC 2.8.1.13]
  moaE (CCORG_1481): molybdopterin synthase, catalytic subunit [K03635; EC 2.8.1.12]
  moaA (CCORG_0123): GTP 3',8'-cyclase [K03639; EC 4.1.99.22]
  moaD (CCORG_1480): molybdopterin synthase, sulfur carrier subunit [K03636]
  CCORG_0464: ThiF family protein [K21029; EC 2.7.7.80]
  moaC (CCORG_1600): cyclic pyranopterin monophosphate synthase [K03637; EC 4.6.1.17]
  mogA (CCORG_0933): molybdopterin adenylyltransferase [K03831; EC 2.7.7.75]
  thiS (CCORG_0921): thiamine biosynthesis protein [K03154]
  thiF (CCORG_0922): ThiS adenylyltransferase [K03148; EC 2.7.7.73]
